One subsystem of AGORA2 Lactobacillus animalis ERR2221125, a genome-scale metabolic model of Lactobacillus animalis ERR2221125, version 2.01: 3 reactions and 5 genes.
Reactions are grouped by the subsystem they have in other AGORA2 strains.

- L-cysteinylglycine + Water → L-cysteine + Glycine in the cytoplasm. Alanyl Aminopeptidase (Cys-Gly) (EC 3.4.11.1, 3.4.11.2, 3.4.11.23, 3.4.13.-, 3.4.13.18), encoded by ERR2221125.contigs.RAST.CDS.1756 or ERR2221125.contigs.RAST.CDS.1409. Rhea 28786; KEGG R00899; MetaNetX MNXR95828.
- ATP + L-cysteine + L-glutamate → ADP + gamma-L-Glutamyl-L-cysteine + proton + hydrogenphosphate in the cytoplasm. Gamma-Glutamylcysteine Synthetase (EC 6.3.2.2), encoded by ERR2221125.contigs.RAST.CDS.985 or ERR2221125.contigs.RAST.CDS.984 or ERR2221125.contigs.RAST.CDS.1182. Rhea 13288; KEGG R00894; MetaNetX MNXR100074.
- L-cysteinylglycine + L-glutamate → Reduced glutathione + Water in the cytoplasm. Gamma-glutamyltransferase (EC 2.3.2.2), no gene assigned. MetaNetX MNXR31648.

Subsystem: Glutathione metabolism